Organism: Sesamum indicum
Source: PlantRegMap
Method: promoter scan with the factor's binding motif, no further support

Genes with the motif in their promoter (207):
LOC105155263, LOC105155386, LOC105155407, LOC105156033, LOC105156714, LOC105156952, LOC105156954, LOC105157085, LOC105157207, LOC105157404, LOC105157806, LOC105157815, LOC105157873, LOC105158092, LOC105158187, LOC105158205, LOC105158272, LOC105158469, LOC105158538, LOC105158545, LOC105158676, LOC105158777, LOC105158845, LOC105158883, LOC105158922,
LOC105159287, LOC105159353, LOC105159772, LOC105160176, LOC105160551, LOC105160614, LOC105160682, LOC105160733, LOC105160809, LOC105160831, LOC105160836, LOC105160838, LOC105161012, LOC105161187, LOC105161470, LOC105161704, LOC105161716, LOC105162038, LOC105162166, LOC105162178, LOC105162195, LOC105162741, LOC105162981, LOC105163005, LOC105163165,
LOC105163262, LOC105163303, LOC105163348, LOC105163406, LOC105163523, LOC105163673, LOC105163792, LOC105163857, LOC105164056, LOC105164257, LOC105164325, LOC105164435, LOC105164717, LOC105164727, LOC105164861, LOC105164919, LOC105165080, LOC105165159, LOC105165271, LOC105165287, LOC105165385, LOC105165482, LOC105165651, LOC105166101, LOC105166154,
LOC105166618, LOC105166886, LOC105167089, LOC105167093, LOC105167231, LOC105167308, LOC105167327, LOC105167371, LOC105167374, LOC105167386, LOC105167450, LOC105167804, LOC105167809, LOC105167900, LOC105167984, LOC105167998, LOC105168133, LOC105168168, LOC105168431, LOC105168542, LOC105168569, LOC105168602, LOC105168669, LOC105168810, LOC105168960,
LOC105169321, LOC105169460, LOC105169562, LOC105169609, LOC105169679, LOC105169823, LOC105170014, LOC105170025, LOC105170165, LOC105170204, LOC105170402, LOC105170713, LOC105170862, LOC105170881, LOC105171088, LOC105171303, LOC105171361, LOC105171422, LOC105171816, LOC105171852, LOC105171943, LOC105172003, LOC105172035, LOC105172045, LOC105172089,
LOC105172120, LOC105172248, LOC105172276, LOC105172463, LOC105172637, LOC105172664, LOC105172835, LOC105172842, LOC105173039, LOC105173121, LOC105173332, LOC105173441, LOC105173528, LOC105173633, LOC105173673, LOC105173994, LOC105174021, LOC105174080, LOC105174114, LOC105174201, LOC105174545, LOC105174587, LOC105174616, LOC105174625, LOC105174654,
LOC105174852, LOC105174853, LOC105174882, LOC105175077, LOC105175167, LOC105175346, LOC105175416, LOC105175705, LOC105175706, LOC105175821, LOC105175868, LOC105175986, LOC105176114, LOC105176186, LOC105176194, LOC105176269, LOC105176271, LOC105176323, LOC105176413, LOC105176646, LOC105176829, LOC105176873, LOC105176880, LOC105177147, LOC105177160,
LOC105177189, LOC105177288, LOC105177580, LOC105177668, LOC105177957, LOC105178178, LOC105178248, LOC105178345, LOC105178517, LOC105178553, LOC105178590, LOC105178768, LOC105178859, LOC105178930, LOC105178983, LOC105179129, LOC105179193, LOC105179292, LOC105179368, LOC105179430, LOC105179440, LOC105179618, LOC105179709, LOC105179814, LOC105179982,
LOC105180039, LOC105180080, LOC105180203, LOC105180236, TRNAD-GUC, TRNAL-AAG, TRNAT-AGU

Regulon: LOC105160383 targets
